Pathway: Peptidoglycan biosynthesis - Clostridium caseinilyticum
KEGG pathway ccak00550
Organism: Clostridium caseinilyticum (Prokaryotes > Bacteria > Clostridia > Clostridium)
Genes are placed on KEGG's reference pathway by orthology. The organism may not use every step.
Only part of this genome's gene assignments is listed here.
Class: Metabolism > Glycan biosynthesis and metabolism

Peptidoglycan is a macromolecule made of long aminosugar strands cross-linked by short peptides. It forms the cell wall in bacteria surrounding the cytoplasmic membrane. The glycan strands are typically comprised of repeating N-acetylglucosamine (GlcNAc) and N-acetylmuramic acid (MurNAc) disaccharides. Each MurNAc is linked to a peptide of three to five amino acid residues. Disaccharide subunits are first assembled on the cytoplasmic side of the bacterial membrane on a polyisoprenoid anchor (lipid I and II). Polymerization of disaccharide subunits by transglycosylases and cross-linking of glycan strands by transpeptidases occur on the other side of the membrane. Bacterial cell wall biosynthesis inhibitors form a major class of antibiotics.

## Reactions
* UDP-N-acetylmuramoyl-L-alanine => UDP-N-acetylmuramoyl-L-alanyl-D-glutamate. ATP + UDP-N-acetylmuramoyl-L-alanine + D-Glutamate <=> ADP + Orthophosphate + UDP-N-acetylmuramoyl-L-alanyl-D-glutamate (R02783, EC 6.3.2.9). Catalysed by UDP-N-acetylmuramoylalanine--D-glutamate ligase: murD (ACFLKC_17050).
* UDP-N-acetylmuramoyl-L-alanyl-gamma-D-glutamyl-L-lysine + D-Alanyl-D-alanine => UDPMurNAc(oyl-L-Ala-D-gamma-Glu-L-Lys-D-Ala-D-Ala). ATP + UDP-N-acetylmuramoyl-L-alanyl-gamma-D-glutamyl-L-lysine + D-Alanyl-D-alanine <=> ADP + Orthophosphate + UDPMurNAc(oyl-L-Ala-D-gamma-Glu-L-Lys-D-Ala-D-Ala) (R04573, EC 6.3.2.10). Catalysed by UDP-N-acetylmuramoyl-tripeptide--D-alanyl-D-alanine ligase: murF (ACFLKC_06785).
* UDPMurNAc(oyl-L-Ala-D-gamma-Glu-L-Lys-D-Ala-D-Ala) + di-trans,poly-cis-Undecaprenyl phosphate => MurAc(oyl-L-Ala-D-gamma-Glu-L-Lys-D-Ala-D-Ala)-diphospho-undecaprenol. UDPMurNAc(oyl-L-Ala-D-gamma-Glu-L-Lys-D-Ala-D-Ala) + di-trans,poly-cis-Undecaprenyl phosphate <=> UMP + MurAc(oyl-L-Ala-D-gamma-Glu-L-Lys-D-Ala-D-Ala)-diphospho-undecaprenol (R05629, EC 2.7.8.13). Catalysed by phospho-N-acetylmuramoyl-pentapeptide-transferase: mraY (ACFLKC_04105), mraY (ACFLKC_06790).
* UDP-N-acetylmuramoyl-L-alanyl-gamma-D-glutamyl-meso-2,6-diaminopimelate + D-Alanyl-D-alanine => UDP-N-acetylmuramoyl-L-alanyl-D-glutamyl-6-carboxy-L-lysyl-D-alanyl-D-alanine. ATP + UDP-N-acetylmuramoyl-L-alanyl-gamma-D-glutamyl-meso-2,6-diaminopimelate + D-Alanyl-D-alanine <=> ADP + Orthophosphate + UDP-N-acetylmuramoyl-L-alanyl-D-glutamyl-6-carboxy-L-lysyl-D-alanyl-D-alanine (R04617, EC 6.3.2.10). Catalysed by UDP-N-acetylmuramoyl-tripeptide--D-alanyl-D-alanine ligase: murF.
* UDP-N-acetylmuramoyl-L-alanyl-D-glutamyl-6-carboxy-L-lysyl-D-alanyl-D-alanine + di-trans,poly-cis-Undecaprenyl phosphate => Undecaprenyl-diphospho-N-acetylmuramoyl-L-alanyl-D-glutamyl-meso-2,6-diaminopimeloyl-D-alanyl-D-alanine. UDP-N-acetylmuramoyl-L-alanyl-D-glutamyl-6-carboxy-L-lysyl-D-alanyl-D-alanine + di-trans,poly-cis-Undecaprenyl phosphate <=> UMP + Undecaprenyl-diphospho-N-acetylmuramoyl-L-alanyl-D-glutamyl-meso-2,6-diaminopimeloyl-D-alanyl-D-alanine (R05630, EC 2.7.8.13). Catalysed by phospho-N-acetylmuramoyl-pentapeptide-transferase: mraY.

## Other genes on the map
* rodA (ACFLKC_03005): peptidoglycan glycosyltransferase [K05837; EC 2.4.99.28]
* rodA (ACFLKC_13625): peptidoglycan glycosyltransferase [K05837; EC 2.4.99.28]
* ACFLKC_04865: D-alanyl-D-alanine carboxypeptidase family protein [K07260; EC 3.4.17.14]
